Clusters of the STRING functional association network
Organism: Idiomarina abyssalis
Each line gives the genes, then the name.

dnaE2, SFT64065.1, SFT64078.1, SFT64096.1, SFT64111.1 -> Mixed, incl. impB/mucB/samB family, and Helix-hairpin-helix motif
SFT64752.1, SFT64769.1, rsmG, mnmG, mnmE -> Mixed, incl. rRNA (guanine-N7)-methylation, and AAA domain
SFT84117.1, SFT84135.1, SFT84157.1, SFT84178.1, recD, recB, recC, SFT84262.1 -> Mixed, incl. Double-strand break repair, and HNH nucleases
SFT43311.1, SFT47778.1, SFT47792.1, SFT47808.1, SFT47838.1, SFT47856.1, SFT47873.1, SFT47890.1, SFT47905.1, SFT47920.1, SFT47936.1, SFT47952.1, SFT47967.1, SFT47982.1, SFT48001.1, rlmD, acpS, pdxJ, recO, era, rnc, SFT48119.1, lepA, SFT48151.1, SFT48169.1, SFT48186.1, SFT48207.1, SFT61407.1, SFT61419.1, surA, pdxA, rsmA, apaG, SFT61523.1, SFT61538.1, SFT74107.1, SFT74326.1 -> Mostly uncharacterized, incl. Guanosine tetraphosphate metabolic process, and MazG nucleotide pyrophosphohydrolase domain
SFT47778.1, SFT47792.1, SFT47808.1, SFT47838.1, SFT47856.1, SFT47873.1, SFT47890.1, SFT47905.1, SFT47920.1, SFT47936.1, SFT47952.1, SFT47967.1, SFT47982.1, SFT48001.1, rlmD, acpS, recO, era, rnc, SFT48119.1, lepA, SFT48151.1, SFT48169.1, SFT48186.1, SFT48207.1, SFT74107.1, SFT74326.1 -> Mostly uncharacterized, incl. Guanosine tetraphosphate metabolic process, and MazG nucleotide pyrophosphohydrolase domain
rlmD, acpS, recO, era, rnc, SFT48119.1, lepA, SFT48151.1, SFT48169.1, SFT48186.1, SFT48207.1 -> Mostly uncharacterized, incl. Peptidase S24-like, and Protein phosphopantetheinylation
recO, era, rnc, SFT48119.1, lepA -> Mixed, incl. Peptidase S24-like, and Elongation factor G C-terminus
SFT47838.1, SFT47856.1, SFT47873.1, SFT47890.1, SFT47905.1, SFT47920.1, SFT47936.1, SFT47952.1 -> Mixed, incl. Gram-negative bacterial TonB protein C-terminal, and C-methyltransferase activity
SFT43311.1, pdxJ, SFT61407.1, SFT61419.1, surA, pdxA, rsmA, apaG, SFT61523.1, SFT61538.1 -> Mixed, incl. Pyridoxine biosynthesis, and SurA N-terminal domain
surA, rsmA, apaG, SFT61523.1, SFT61538.1 -> Mixed, incl. SurA N-terminal domain, and Calcineurin-like phosphoesterase
rpsT, rpsO, rplY, rpmI, rplT, SFT43430.1, rpmF, rpsB, rplS, rpsP, rpmG, rpmB, rpsU, rpmH, rpmA, rplU, rpsI, rplM, rpsF, rpsR, rplI, rpsJ, rplC, rplD, rplW, rplB, rpsS, rplV, rpsC, rplP, rpmC, rpsQ, rplN, rplX, rplE, rpsN, rpsH, rplF, rplR, rpsE, rpmD, rplO, secY, rpsM, rpsK, rpsD, rpoA, rplQ, rpmE, fusA, rpsG, rpsL, rplL, rplJ, rplA, rplK -> Structural constituent of ribosome
rpsO, SFT43430.1, rpsB, rpsP, rpsI, rplM, rpsF, rpsR, rplI, rpsJ, rplC, rplD, rplW, rplB, rpsS, rplV, rpsC, rplP, rpmC, rpsQ, rplN, rplX, rplE, rpsN, rpsH, rplF, rplR, rpsE, rpmD, rplO, secY, rpsM, rpsK, rpsD, rpoA, rplQ, fusA, rpsG, rpsL, rplL, rplJ, rplA, rplK -> Structural constituent of ribosome
SFT36059.1, SFT36074.1, fumC, prs, SFT39494.1, SFT39718.1, SFT40219.1, SFT40709.1, SFT40728.1, SFT40739.1, SFT40756.1, SFT40774.1, SFT40802.1, SFT40822.1, sucC, sucD, SFT42193.1, SFT44081.1, SFT44101.1, SFT44120.1, SFT49033.1, SFT49611.1, SFT50154.1, SFT50169.1, SFT50184.1, SFT50561.1, SFT50995.1, SFT51007.1, oadG, SFT51212.1, SFT51882.1, SFT57087.1, SFT57182.1, pckA, SFT58530.1, gcvP, SFT64238.1, SFT64371.1, SFT64819.1, SFT67118.1, SFT67143.1, SFT67819.1, mdh, SFT70611.1, SFT70691.1, SFT70703.1, SFT70712.1, SFT73787.1, proA, proB, proC, SFT79298.1, SFT82660.1, SFT83133.1, SFT83392.1, SFT86697.1, SFT87370.1, SFT87385.1, SFT87559.1 -> Mixed, incl. Citrate cycle (TCA cycle), and Glutamine family amino acid biosynthetic process
fumC, prs, SFT39494.1, SFT40219.1, SFT40709.1, SFT40728.1, SFT40739.1, SFT40756.1, SFT40774.1, SFT40802.1, SFT40822.1, sucC, sucD, SFT42193.1, SFT44081.1, SFT44101.1, SFT49033.1, SFT50154.1, SFT50169.1, SFT50184.1, SFT50561.1, SFT50995.1, SFT51007.1, oadG, SFT51882.1, SFT57087.1, pckA, SFT58530.1, gcvP, SFT64371.1, SFT67118.1, mdh, SFT70611.1, SFT70691.1, SFT70703.1, SFT70712.1, SFT83133.1, SFT86697.1, SFT87370.1, SFT87385.1, SFT87559.1 -> Citrate cycle (TCA cycle), and Pyruvate metabolism
fumC, prs, SFT40219.1, SFT40709.1, SFT40728.1, SFT40739.1, SFT40756.1, SFT40774.1, SFT40802.1, SFT40822.1, sucC, sucD, SFT42193.1, SFT49033.1, SFT50154.1, SFT50169.1, SFT50184.1, SFT50561.1, SFT51882.1, SFT57087.1, SFT58530.1, gcvP, SFT64371.1, SFT67118.1, mdh, SFT70611.1, SFT70691.1, SFT70703.1, SFT70712.1, SFT86697.1 -> Citrate cycle (TCA cycle), and Dehydrogenase E1 component
fumC, SFT40219.1, SFT40709.1, SFT40728.1, SFT40739.1, SFT40756.1, SFT40774.1, SFT40802.1, SFT40822.1, sucC, sucD, SFT42193.1, SFT50561.1, SFT51882.1, gcvP, mdh, SFT70611.1 -> Tricarboxylic acid cycle
SFT40728.1, SFT40739.1, SFT40756.1, SFT40774.1, SFT40802.1, SFT40822.1, sucC, sucD -> Succinate dehydrogenase activity, and CoA-ligase
rpsO, rpsB, rpsP, rpsI, rplM, rpsF, rpsR, rplI, rpsJ, rplC, rplD, rplW, rplB, rpsS, rplV, rpsC, rplP, rpmC, rpsQ, rplN, rplE, rpsN, rplF, rplR, rpsE, rpmD, rplO, rpsM, rpsK, rpsD, rpoA, rplQ, fusA, rpsG, rpsL, rplL, rplA, rplK -> Structural constituent of ribosome
SFT40219.1, SFT40709.1, SFT42193.1, mdh, SFT70611.1 -> Tricarboxylic acid cycle
rpsO, rpsB, rpsP, rpsI, rplM, rpsF, rpsR, rpsJ, rplC, rplD, rplW, rplB, rpsS, rplV, rplP, rpmC, rpsQ, rplN, rplE, rpsN, rplF, rplR, rpsE, rpmD, rpsK, rpsD, rplQ, fusA, rpsG, rpsL, rplA -> Structural constituent of ribosome
prs, SFT49033.1, SFT50154.1, SFT50169.1, SFT50184.1, SFT57087.1, SFT58530.1, SFT64371.1, SFT67118.1, SFT70691.1, SFT70703.1, SFT70712.1, SFT86697.1 -> Mixed, incl. Oxidoreductase activity, acting on the aldehyde or oxo group of donors, disulfide as acceptor, and Pyridine nucleotide-disulphide oxidoreductase, dimerisation domain
SFT50154.1, SFT50169.1, SFT50184.1, SFT67118.1, SFT70691.1, SFT70703.1, SFT70712.1, SFT86697.1 -> Oxidoreductase activity, acting on the aldehyde or oxo group of donors, disulfide as acceptor, and e3 binding domain
rplM, rplW, rplB, rplV, rpmC, rplN, rplE, rplF, rplR, rpsE, rpmD, fusA, rplA -> Large ribosomal subunit, and Structural constituent of ribosome
SFT39494.1, SFT44081.1, SFT44101.1, SFT50995.1, SFT51007.1, oadG, pckA, SFT83133.1, SFT87370.1, SFT87385.1, SFT87559.1 -> Mixed, incl. Oxaloacetate decarboxylase activity, and Gluconeogenesis
SFT50995.1, SFT51007.1, oadG, pckA, SFT83133.1 -> Decarboxylation-driven active transmembrane transporter activity, and HMGL-like
rplM, rplB, rplV, rplN, rplF, rplR, rpsE, rpmD -> Large ribosomal subunit, and Small ribosomal subunit
SFT36059.1, SFT36074.1, SFT39718.1, SFT44120.1, SFT49611.1, SFT51212.1, SFT57182.1, SFT64238.1, SFT64819.1, SFT67143.1, SFT67819.1, SFT73787.1, proA, proB, proC, SFT79298.1, SFT82660.1, SFT83392.1 -> Mixed, incl. Glutamine family amino acid biosynthetic process, and Glu/Leu/Phe/Val dehydrogenase, dimerisation domain
SFT36059.1, SFT36074.1, SFT64238.1, SFT67143.1, SFT73787.1, proA, proB, proC, SFT79298.1, SFT82660.1 -> Proline metabolic process, and Glutamate synthase activity
SFT36059.1, SFT36074.1, SFT64238.1, SFT73787.1, SFT82660.1 -> Glutamate synthase activity, and Ammonia ligase activity
SFT49611.1, SFT51212.1, SFT57182.1, SFT64819.1, SFT67819.1, SFT83392.1 -> Mixed, incl. Flavodoxin, and Lactate/malate dehydrogenase, NAD binding domain
SFT37005.1, pdxB, folD, serC, SFT50601.1, glyA, SFT53088.1, SFT58610.1, gcvH, gcvT, SFT59304.1, SFT59328.1 -> Mixed, incl. L-serine metabolic process, and Glycine catabolic process
SFT37005.1, pdxB, glyA, gcvH, gcvT -> Glycine catabolic process, and Glycine biosynthetic process
SFT35767.1, glmM, tpiA, SFT40165.1, SFT41503.1, SFT44988.1, SFT45048.1, eno, gpmI, rpiA, SFT61126.1, pgk, epd, SFT61180.1, glmS, glmU, SFT66326.1, pgi, SFT73645.1, SFT86397.1 -> Mixed, incl. Glycolysis, and NADPH regeneration
tpiA, SFT40165.1, SFT44988.1, SFT45048.1, eno, gpmI, SFT61126.1, pgk, epd, SFT61180.1, pgi, SFT86397.1 -> Glycolysis, and Glyceraldehyde 3-phosphate dehydrogenase, C-terminal domain
tpiA, eno, gpmI, SFT61126.1, pgk, epd, SFT61180.1 -> Glycolysis, and Calcium
SFT35767.1, glmM, SFT41503.1, glmS, glmU, SFT66326.1 -> Galactose metabolism, and SIS domain
SFT36270.1, fadI, fadJ, SFT40007.1, SFT41199.1, SFT41219.1, SFT41238.1, SFT42210.1, rlmM, SFT49076.1, SFT49114.1, SFT49132.1, SFT49152.1, SFT49169.1, SFT49189.1, SFT49209.1, SFT49233.1, SFT49252.1, SFT49271.1, SFT49289.1, SFT49308.1, SFT49328.1, SFT49347.1, SFT49369.1, SFT49383.1, SFT49442.1, SFT49971.1, SFT52294.1, SFT52893.1, SFT60142.1, fadA, fadB, SFT67131.1, SFT69996.1, SFT70014.1, SFT73335.1, SFT74444.1, acsA, SFT78678.1, SFT78700.1, SFT79245.1 -> Mixed, incl. Valine, leucine and isoleucine degradation, and acyl-CoA dehydrogenase activity
SFT36270.1, fadI, fadJ, SFT40007.1, SFT41199.1, SFT41219.1, SFT41238.1, SFT42210.1, SFT49189.1, SFT49252.1, SFT49271.1, SFT49289.1, SFT49308.1, SFT49328.1, SFT49347.1, SFT49369.1, SFT49383.1, SFT49442.1, SFT49971.1, SFT52294.1, SFT52893.1, SFT60142.1, fadA, fadB, SFT67131.1, SFT69996.1, SFT70014.1, SFT73335.1, SFT74444.1, acsA, SFT78678.1, SFT78700.1, SFT79245.1 -> Mixed, incl. Valine, leucine and isoleucine degradation, and acyl-CoA dehydrogenase activity
SFT36270.1, fadI, fadJ, SFT49189.1, SFT49252.1, SFT49271.1, SFT49289.1, SFT49308.1, SFT49328.1, SFT49347.1, SFT49369.1, SFT49383.1, SFT49442.1, SFT49971.1, SFT52294.1, SFT52893.1, SFT60142.1, fadA, fadB, SFT67131.1, SFT69996.1, SFT70014.1, SFT73335.1, acsA, SFT78678.1, SFT78700.1, SFT79245.1 -> Valine, leucine and isoleucine degradation, and AMP-binding enzyme C-terminal domain
fadI, fadJ, SFT49189.1, SFT49252.1, SFT49271.1, SFT49289.1, SFT49308.1, SFT49328.1, SFT49347.1, SFT49369.1, SFT49383.1, SFT49442.1, SFT49971.1, SFT52294.1, SFT52893.1, SFT60142.1, fadA, fadB, SFT67131.1, SFT69996.1, SFT70014.1, SFT79245.1 -> Valine, leucine and isoleucine degradation, and Acyl-CoA dehydrogenase, N-terminal domain
